AGORA2 Eggerthella lenta CC82BHI2: Histidine metabolism
Organism: Eggerthella lenta CC82BHI2
16 reactions and 32 genes.

reaction | equation | compartment | EC | gene rule | PMID
ATP phosphoribosyltransferase | ATP + 5-Phospho-alpha-D-ribose 1-diphosphate → Diphosphate + 1-(5-Phosphoribosyl)-ATP | cytosol | 2.4.2.17 | (Eggerthella_lenta_CC82BHI2.CDS.2611 or Eggerthella_lenta_CC82BHI2.CDS.2611_CDS) or ((Eggerthella_lenta_CC82BHI2.CDS.2611_CDS or Eggerthella_lenta_CC82BHI2.CDS.2611) and unknown gene) | -
phosphoribosyl-ATP pyrophosphatase | H2O + 1-(5-Phosphoribosyl)-ATP → H+ + Diphosphate + 1-(5-Phosphoribosyl)-AMP | cytosol | 3.6.1.31 | (Eggerthella_lenta_CC82BHI2.CDS.898_CDS or Eggerthella_lenta_CC82BHI2.CDS.898) and (Eggerthella_lenta_CC82BHI2.CDS.2603 or Eggerthella_lenta_CC82BHI2.CDS.2603_CDS) | -
phosphoribosyl-AMP cyclohydrolase | H2O + 1-(5-Phosphoribosyl)-AMP → 1-(5-Phosphoribosyl)-5-[(5-phosphoribosylamino)methylideneamino]imidazole-4-carboxamide | cytosol | 3.5.4.19 | (Eggerthella_lenta_CC82BHI2.CDS.2603 or Eggerthella_lenta_CC82BHI2.CDS.2603_CDS) and (Eggerthella_lenta_CC82BHI2.CDS.898 or Eggerthella_lenta_CC82BHI2.CDS.898_CDS) | -
1-(5-phosphoribosyl)-5-[(5-phosphoribosylamino)methylideneamino)imidazole-4-carboxamide isomerase | 1-(5-Phosphoribosyl)-5-[(5-phosphoribosylamino)methylideneamino]imidazole-4-carboxamide ⇌ 5-[(5-phospho-1-deoxyribulos-1-ylamino)methylideneamino]-1-(5-phosphoribosyl)imidazole-4-carboxamide | cytosol | 5.3.1.16 | Eggerthella_lenta_CC82BHI2.CDS.2605_CDS or Eggerthella_lenta_CC82BHI2.CDS.2605 | -
Imidazole-glycerol-3-phosphate synthase | L-glutamine + 5-[(5-phospho-1-deoxyribulos-1-ylamino)methylideneamino]-1-(5-phosphoribosyl)imidazole-4-carboxamide → 5-Amino-1-(5-Phospho-D-ribosyl)imidazole-4-carboxamide + D-erythro-1-(Imidazol-4-yl)glycerol 3-phosphate + L-glutamate + H+ | cytosol | 2.4.2.- | (Eggerthella_lenta_CC82BHI2.CDS.2604_CDS or Eggerthella_lenta_CC82BHI2.CDS.2604) and (Eggerthella_lenta_CC82BHI2.CDS.2606 or Eggerthella_lenta_CC82BHI2.CDS.2606_CDS) | -
imidazoleglycerol-phosphate dehydratase | D-erythro-1-(Imidazol-4-yl)glycerol 3-phosphate → H2O + 3-(Imidazol-4-yl)-2-oxopropyl phosphate | cytosol | 4.2.1.19 | Eggerthella_lenta_CC82BHI2.CDS.2607 or Eggerthella_lenta_CC82BHI2.CDS.2607_CDS | -
Histidinol-phosphate aminotransferase (EC 2.6.1.9) | 2-Oxoglutarate + L-Histidinol phosphate ⇌ L-glutamate + 3-(Imidazol-4-yl)-2-oxopropyl phosphate | cytosol | 2.6.1.9 | unknown gene and (Eggerthella_lenta_CC82BHI2.CDS.2609_CDS or Eggerthella_lenta_CC82BHI2.CDS.2609) | -
formimidoylglutamase | N-Formimidoyl-L-glutamate + H2O + H+ → Formamide + L-glutamate | cytosol | 3.5.3.8 | Eggerthella_lenta_CC82BHI2.CDS.885 or Eggerthella_lenta_CC82BHI2.CDS.885_CDS | -
histidinol-phosphatase | H2O + L-Histidinol phosphate → L-Histidinol + phosphate | cytosol | 3.1.3.15 | Eggerthella_lenta_CC82BHI2.CDS.242 or Eggerthella_lenta_CC82BHI2.CDS.242_CDS | -
histidinol dehydrogenase | H2O + L-Histidinol + 2 NAD+ → 3 H+ + L-histidine + 2 NADH | cytosol | 1.1.1.23 | Eggerthella_lenta_CC82BHI2.CDS.2610_CDS or Eggerthella_lenta_CC82BHI2.CDS.2610 | -
Histidine Decarboxylase | H+ + L-histidine → CO2 + Histamine | cytosol | 4.1.1.22, 4.1.1.28 | Eggerthella_lenta_CC82BHI2.CDS.1383_CDS or Eggerthella_lenta_CC82BHI2.CDS.1383 | -
L-histidinol:NAD+ oxidoreductase | L-Histidinol + NAD+ ⇌ H+ + L-Histidinal + NADH | cytosol | - | (Eggerthella_lenta_CC82BHI2.CDS.2610_CDS or Eggerthella_lenta_CC82BHI2.CDS.2610) or (Eggerthella_lenta_CC82BHI2.CDS.2610 or Eggerthella_lenta_CC82BHI2.CDS.2610_CDS) | -
L-histidinal:NAD+ oxidoreductase | H2O + L-Histidinal + NAD+ → 2 H+ + L-histidine + NADH | cytosol | - | (Eggerthella_lenta_CC82BHI2.CDS.2610_CDS or Eggerthella_lenta_CC82BHI2.CDS.2610) or (Eggerthella_lenta_CC82BHI2.CDS.2610 or Eggerthella_lenta_CC82BHI2.CDS.2610_CDS) | -
Imidazole Acetaldeyde Dehydrogenase | H2O + imidazole-4-acetaldehyde + NAD+ → 2 H+ + imidazol-4-ylacetate + NADH | cytosol | 1.2.1.3 | Eggerthella_lenta_CC82BHI2.CDS.366 or Eggerthella_lenta_CC82BHI2.CDS.366_CDS | -
iad[c] amidohydrolase | H2O + Indole-3-acetamide → indole-3-acetate + Ammonium | cytosol | 3.5.1.4 | Eggerthella_lenta_CC82BHI2.CDS.1821_CDS or Eggerthella_lenta_CC82BHI2.CDS.1821 | -
N-Formyl-L-aspartate amidohydrolase | H2O + N-Formyl-L-aspartate ⇌ L-aspartate + Formate | cytosol | - | Eggerthella_lenta_CC82BHI2.CDS.2245 or Eggerthella_lenta_CC82BHI2.CDS.1511 or Eggerthella_lenta_CC82BHI2.CDS.2245_CDS or Eggerthella_lenta_CC82BHI2.CDS.1511_CDS | -

Genes: Eggerthella_lenta_CC82BHI2.CDS.2611, Eggerthella_lenta_CC82BHI2.CDS.2611_CDS, Eggerthella_lenta_CC82BHI2.CDS.885, Eggerthella_lenta_CC82BHI2.CDS.885_CDS, Eggerthella_lenta_CC82BHI2.CDS.1383_CDS, Eggerthella_lenta_CC82BHI2.CDS.1383, Eggerthella_lenta_CC82BHI2.CDS.2610_CDS, Eggerthella_lenta_CC82BHI2.CDS.2610, Eggerthella_lenta_CC82BHI2.CDS.242, Eggerthella_lenta_CC82BHI2.CDS.242_CDS, Eggerthella_lenta_CC82BHI2.CDS.2609_CDS, Eggerthella_lenta_CC82BHI2.CDS.2609, Eggerthella_lenta_CC82BHI2.CDS.2604_CDS, Eggerthella_lenta_CC82BHI2.CDS.2604, Eggerthella_lenta_CC82BHI2.CDS.2606, Eggerthella_lenta_CC82BHI2.CDS.2606_CDS, Eggerthella_lenta_CC82BHI2.CDS.2607, Eggerthella_lenta_CC82BHI2.CDS.2607_CDS, Eggerthella_lenta_CC82BHI2.CDS.366, Eggerthella_lenta_CC82BHI2.CDS.366_CDS, Eggerthella_lenta_CC82BHI2.CDS.1821_CDS, Eggerthella_lenta_CC82BHI2.CDS.1821, Eggerthella_lenta_CC82BHI2.CDS.2245, Eggerthella_lenta_CC82BHI2.CDS.1511, Eggerthella_lenta_CC82BHI2.CDS.2245_CDS, Eggerthella_lenta_CC82BHI2.CDS.1511_CDS, Eggerthella_lenta_CC82BHI2.CDS.2603, Eggerthella_lenta_CC82BHI2.CDS.2603_CDS, Eggerthella_lenta_CC82BHI2.CDS.898, Eggerthella_lenta_CC82BHI2.CDS.898_CDS, Eggerthella_lenta_CC82BHI2.CDS.2605_CDS, Eggerthella_lenta_CC82BHI2.CDS.2605